Serotonin biosynthesis in Jacana jacana

Class: Aromatic compound metabolism. Proteins placed by automatic annotation (unreviewed entries).

Sub-pathway: serotonin from L-tryptophan
Step 1 of 2: tryptophan 5-monooxygenase (EC 1.14.16.4). Genes: Tph2 (JACJAC_R10195, A0A7L2YBF8), Tph1 (JACJAC_R04600, A0A7L2YLP1)
  (6R)-L-erythro-5,6,7,8-tetrahydrobiopterin + L-tryptophan + O2 = 5-hydroxy-L-tryptophan + (4aS,6R)-4a-hydroxy-L-erythro-5,6,7,8-tetrahydrobiopterin [RHEA:16709]
